A KEGG organism pathway
Organism: Coraliomargarita akajimensis (Prokaryotes > Bacteria > Verrucomicrobiota > Coraliomargarita)
Genes are placed on KEGG's reference pathway by orthology. The organism may not use every step.

[Genes]
* Caka_2039: DNA mismatch repair protein MutS [K03555]
* Caka_3031: DNA mismatch repair protein MutL [K03572]
* Caka_0684: UvrD/REP helicase [K03657; EC 5.6.2.4]
* Caka_1106: exodeoxyribonuclease VII, large subunit [K03601; EC 3.1.11.6]
* Caka_1051: Exonuclease VII small subunit [K03602; EC 3.1.11.6]
* Caka_1835: single-stranded-DNA-specific exonuclease RecJ [K07462; EC 3.1.-.-]
* Caka_1586: single-strand binding protein [K03111]
* Caka_1691: single-strand binding protein/Primosomal replication protein n [K03111]
* Caka_2426: DNA polymerase III, alpha subunit [K02337; EC 2.7.7.7]
* Caka_2082: DNA polymerase III, beta subunit [K02338; EC 2.7.7.7]
* Caka_0927: DNA polymerase III, subunits gamma and tau [K02343; EC 2.7.7.7]
* Caka_2309: DNA polymerase III, delta subunit [K02340; EC 2.7.7.7]
* Caka_2760: DNA polymerase III gamma/tau subunits-like protein [K02341; EC 2.7.7.7]
* Caka_1148: DNA ligase, NAD-dependent [K01972; EC 6.5.1.2]

This pathway is Mismatch repair - Coraliomargarita akajimensis.
KEGG pathway caa03430
Class: Genetic Information Processing > Replication and repair
